One subsystem of EMBL GEMs Sphaerochaeta pleomorpha str Grapes, a genome-scale metabolic model of Sphaerochaeta pleomorpha str Grapes: 3 reactions and 3 genes.
The model file names no subsystems; reactions are grouped by the subsystem or pathway that their identifiers have in BiGG, VMH, KEGG or MetaCyc, so a group may be only a fragment of its pathway.

1. D Fructose 1 phosphate D glyceraldehyde 3 phosphate lyase, EC 4.1.2.13
   D-Fructose 1-phosphate ⇌ Dihydroxyacetone phosphate + D-Glyceraldehyde  (cytosol)
   Genes: WP_014268879.1

2. L-rhamnose transport via proton symport
   H+ [extracellular space] + L-Rhamnose [extracellular space] → H+ [cytosol] + L-Rhamnose [cytosol]

3. D sorbitol dehydrogenase  D fructose producing, EC 1.1.1.15
   NAD+ + D-Sorbitol → D-Fructose + H+ + NADH  (cytosol)
   Genes: WP_014270101.1 or WP_014270980.1

Subsystem: Fructose and mannose metabolism